Organism: Fusarium napiforme. Proteins placed by automatic annotation (unreviewed entries).

Sub-pathway: D-glyceraldehyde 3-phosphate and glycerone phosphate from D-glucose
Step 1 of 4: hexokinase (EC 2.7.1.1). Genes: FNAPI_12180 (A0A8H5IFJ5), FNAPI_4285 (A0A8H5JTK9)
  a D-hexose + ATP = a D-hexose 6-phosphate + ADP + H(+) [RHEA:22740]
  D-fructose + ATP = D-fructose 6-phosphate + ADP + H(+) [RHEA:16125]
Step 2 of 4: glucose-6-phosphate isomerase (EC 5.3.1.9). Genes: pgi (FNAPI_13669, A0A8H5I5W9)
  alpha-D-glucose 6-phosphate = beta-D-fructose 6-phosphate [RHEA:11816]
Step 3 of 4: 6-phosphofructokinase (EC 2.7.1.11). Genes: FNAPI_12366 (A0A8H5MMD2)
  beta-D-fructose 6-phosphate + ATP = beta-D-fructose 1,6-bisphosphate + ADP + H(+) [RHEA:16109]
Step 4 of 4: fructose-bisphosphate aldolase (EC 4.1.2.13). Genes: FNAPI_7704 (A0A8H5JCB3), FNAPI_1104 (A0A8H5K6G5)
  beta-D-fructose 1,6-bisphosphate = D-glyceraldehyde 3-phosphate + dihydroxyacetone phosphate [RHEA:14729]

Sub-pathway: D-glyceraldehyde 3-phosphate from glycerone phosphate
Step 1 of 1: triose-phosphate isomerase (EC 5.3.1.1). Genes: FNAPI_7438 (A0A8H5J9W6)
  D-glyceraldehyde 3-phosphate = dihydroxyacetone phosphate [RHEA:18585]

Sub-pathway: pyruvate from D-glyceraldehyde 3-phosphate
Step 1 of 5: glyceraldehyde-3-phosphate dehydrogenase (phosphorylating) (EC 1.2.1.12); glyceraldehyde-3-phosphate dehydrogenase (NAD(P)(+)) (phosphorylating) (EC 1.2.1.59). Genes: FNAPI_12762 (A0A8H5IC63)
  D-glyceraldehyde 3-phosphate + phosphate + NAD(+) = (2R)-3-phospho-glyceroyl phosphate + NADH + H(+) [RHEA:10300]
Step 3 of 5: phosphoglycerate mutase (2,3-diphosphoglycerate-dependent) (EC 5.4.2.11); phosphoglycerate mutase (2,3-diphosphoglycerate-independent) (EC 5.4.2.12). Genes: FNAPI_13243 (A0A8H5MJP0), FNAPI_8745 (A0A8H5MZK1)
  (2R)-2-phosphoglycerate = (2R)-3-phosphoglycerate [RHEA:15901]
Step 4 of 5: phosphopyruvate hydratase (EC 4.2.1.11). Genes: FNAPI_13878 (A0A8H5I4P1)
  (2R)-2-phosphoglycerate = phosphoenolpyruvate + H2O [RHEA:10164]
Step 5 of 5: pyruvate kinase (EC 2.7.1.40). Genes: FNAPI_9862 (A0A8H5MWI4)
  pyruvate + ATP = phosphoenolpyruvate + ADP + H(+) [RHEA:18157]

Not placed at a step:
Other members. Genes: FNAPI_9930 (A0A8H5ITK4), FNAPI_8755 (A0A8H5J1J1), FNAPI_5627 (A0A8H5JM63), FNAPI_6608 (A0A8H5N6L7)

Pathway: glycolysis (carbohydrate degradation) in Fusarium napiforme.
